FAD biosynthesis in Halobacillus aidingensis

Class: Cofactor biosynthesis. Proteins placed by automatic annotation (unreviewed entries).

Sub-pathway: FAD from FMN
Step 1 of 1: FAD synthase (EC 2.7.7.2); riboflavin kinase (EC 2.7.1.26). Genes: SAMN05421677_11275 (A0A1H0Q685)
  FMN + ATP + H(+) = FAD + diphosphate [RHEA:17237]
  riboflavin + ATP = FMN + ADP + H(+) [RHEA:14357]
